Protein export - Streptococcus sanguinis
KEGG pathway ssa03060
Organism: Streptococcus sanguinis (Prokaryotes > Bacteria > Bacilli > Streptococcus)
Projected from a reference pathway through KEGG orthologs, so not all of it need apply to this organism.
Class: Genetic Information Processing > Folding, sorting and degradation

The protein export is the active transport of proteins from the cytoplasm to the exterior of the cell, or to the periplasmic compartment in Gram-negative bacteria. The sec dependent pathway is the general protein export system that transports newly synthesized proteins into or across the cell membrane. The translocation channel is formed from a conserved trimeric membrane protein complex, called the Sec61/SecY complex. The twin-arginine translocation (Tat) pathway is another protein transport system that transports folded proteins in bacteria, archaea, and chloroplasts. Many Tat systems comprise three functionally different membrane proteins, TatA, TatB, and TatC, but TatA and TatE seem to have overlapping functions, with TatA having by far the more important role.

## Genes
* secY2 (SSA_0832): SecY-like protein, putative [K03076]
* secY (SSA_0127): Multispanning membrane protein, translocator of proteins, putative [K03076]
* secE (SSA_2208): Preprotein translocase secE component, putative [K03073]
* secG (SSA_1604): Protein-export membrane protein secG, putative [K03075]
* yajC (SSA_2074): Preprotein translocase subunit YajC, putative [K03210]
* yidC (SSA_1792): Preprotein translocase subunit YidC, putative [K03217]
* SSA_2139: Membrane protein (preprotein translocase) oxaA 1 precursor, putative [K03217]
* secA2 (SSA_0836): SecA-like protein, putative [K03070; EC 7.4.2.8]
* secA (SSA_0543): SecA, putative [K03070; EC 7.4.2.8]
* ffh (SSA_1167): SRP54, signal recognition particle GTPase protein, putative [K03106; EC 3.6.5.4]
* ffs (SSA_2500): component of signal recognition particle (SRP) [K01983]
* ftsY (SSA_1557): SRPR, signal recognition particle-docking protein, putative [K03110]
* tatA (SSA_1133): TatA, sec-independent protein secretion pathway component, putative [K03116]
* tatC (SSA_1132): TatC, sec-independent protein translocase, putative [K03118]
* spi (SSA_0351): Signal peptidase I, putative [K03100; EC 3.4.21.89]
* sip (SSA_0849): Signal peptidase I, putative [K03100; EC 3.4.21.89]
* lspA (SSA_1069): Lipoprotein signal peptidase, putative [K03101; EC 3.4.23.36]
